One subsystem of EMBL GEMs Neokomagataea thailandica NBRC 106555, a genome-scale metabolic model of Neokomagataea thailandica NBRC 106555: 117 reactions and 34 genes.
The model file names no subsystems; reactions are grouped by the subsystem or pathway that their identifiers have in BiGG, VMH, KEGG or MetaCyc, so a group may be only a fragment of its pathway.

reaction | equation | compartment | EC | gene rule | PMID
1,2 diacylglycerol transport via flipping (periplasm to cytoplasm, n-C12:0) | 1,2-Diacyl-sn-glycerol (didodecanoyl, n-C12:0) [periplasm] -> 1,2-Diacyl-sn-glycerol (didodecanoyl, n-C12:0) [cytosol] | several | - | - | -
1,2 diacylglycerol transport via flipping (periplasm to cytoplasm, n-C14:0) | 1,2-Diacyl-sn-glycerol (ditetradecanoyl, n-C14:0) [periplasm] -> 1,2-Diacyl-sn-glycerol (ditetradecanoyl, n-C14:0) [cytosol] | several | - | - | -
1,2 diacylglycerol transport via flipping (periplasm to cytoplasm, n-C14:1) | 1,2-Diacyl-sn-glycerol (ditetradec-7-enoyl, n-C14:1) [periplasm] -> 1,2-Diacyl-sn-glycerol (ditetradec-7-enoyl, n-C14:1) [cytosol] | several | - | - | -
1,2 diacylglycerol transport via flipping (periplasm to cytoplasm, n-C16:0) | 1,2-Diacyl-sn-glycerol (dihexadecanoyl, n-C16:0) [periplasm] -> 1,2-Diacyl-sn-glycerol (dihexadecanoyl, n-C16:0) [cytosol] | several | - | - | -
1,2 diacylglycerol transport via flipping (periplasm to cytoplasm, n-C16:1) | 1,2-Diacyl-sn-glycerol (dihexadec-9-enoyl, n-C16:1) [periplasm] -> 1,2-Diacyl-sn-glycerol (dihexadec-9-enoyl, n-C16:1) [cytosol] | several | - | - | -
1,2 diacylglycerol transport via flipping (periplasm to cytoplasm, n-C18:0) | 1,2-Diacyl-sn-glycerol (dioctadecanoyl, n-C18:0) [periplasm] -> 1,2-Diacyl-sn-glycerol (dioctadecanoyl, n-C18:0) [cytosol] | several | - | - | -
1,2 diacylglycerol transport via flipping (periplasm to cytoplasm, n-C18:1) | 1,2-Diacyl-sn-glycerol (dioctadec-11-enoyl, n-C18:1) [periplasm] -> 1,2-Diacyl-sn-glycerol (dioctadec-11-enoyl, n-C18:1) [cytosol] | several | - | - | -
2-Acyl-sn-glycero-3-phosphatidate (n-C16:1) transporter via facilitated diffusion (periplasm) | 2-hexadec-9-enoyl-sn-glycerol 3-phosphate [periplasm] -> 2-hexadec-9-enoyl-sn-glycerol 3-phosphate [cytosol] | several | - | - | -
2-Acyl-sn-glycero-3-phosphatidate (n-C18:1) transporter via facilitated diffusion (periplasm) | 2-octadec-11-enoyl-sn-glycerol 3-phosphate [periplasm] -> 2-octadec-11-enoyl-sn-glycerol 3-phosphate [cytosol] | several | - | - | -
2-Acyl-sn-glycero-3-phosphoethanolamine (n-C12:0) transporter via facilitated diffusion (periplasm) | 2-Acyl-sn-glycero-3-phosphoethanolamine (n-C12:0) [periplasm] -> 2-Acyl-sn-glycero-3-phosphoethanolamine (n-C12:0) [cytosol] | several | - | - | -
2-Acyl-sn-glycero-3-phosphoethanolamine (n-C14:0) transporter via facilitated diffusion (periplasm) | 2-Acyl-sn-glycero-3-phosphoethanolamine (n-C14:0) [periplasm] -> 2-Acyl-sn-glycero-3-phosphoethanolamine (n-C14:0) [cytosol] | several | - | - | -
2-Acyl-sn-glycero-3-phosphoethanolamine (n-C18:0) transporter via facilitated diffusion (periplasm) | 2-Acyl-sn-glycero-3-phosphoethanolamine (n-C18:0) [periplasm] -> 2-Acyl-sn-glycero-3-phosphoethanolamine (n-C18:0) [cytosol] | several | - | - | -
2-Acyl-sn-glycero-3-phosphoethanolamine (n-C18:1) transporter via facilitated diffusion (periplasm) | 2-Acyl-sn-glycero-3-phosphoethanolamine (n-C18:1) [periplasm] -> 2-Acyl-sn-glycero-3-phosphoethanolamine (n-C18:1) [cytosol] | several | - | - | -
2DHGLCNkt tpp | H+ [periplasm] + 2-Dehydro-D-gluconate [periplasm] -> H+ [cytosol] + 2-Dehydro-D-gluconate [cytosol] | several | - | - | -
D Glycerate 2 phosphate phosphate antiporter periplasm | Phosphate [cytosol] + D-Glycerate 2-phosphate [periplasm] -> D-Glycerate 2-phosphate [cytosol] + Phosphate [periplasm] | several | - | - | -
3-hydroxypropionate transport via proton symport (periplasm) | 3-Hydroxypropanoate [cytosol] + H+ [cytosol] -> 3-Hydroxypropanoate [periplasm] + H+ [periplasm] | several | - | - | -
3 Phospho D glycerate phosphate antiporter periplasm | Phosphate [cytosol] + 3-Phospho-D-glycerate [periplasm] -> 3-Phospho-D-glycerate [cytosol] + Phosphate [periplasm] | several | - | - | -
4 hydroxyphenylacetate transport in via proton symport periplasm | H+ [periplasm] + 4-Hydroxyphenylacetate [periplasm] -> H+ [cytosol] + 4-Hydroxyphenylacetate [cytosol] | several | - | - | -
4-hydroxy-L-threonine transport | H+ [periplasm] + 4-Hydroxy-L-threonine [periplasm] <-> 4-Hydroxy-L-threonine [cytosol] + H+ [cytosol] | several | - | - | -
Cisaconitate transport periplasm | Cis-Aconitate [periplasm] -> Cis-Aconitate [cytosol] | several | - | - | -
Acetate reversible transport via proton symport (periplasm) | Acetate [periplasm] + H+ [periplasm] <-> Acetate [cytosol] + H+ [cytosol] | several | - | WP_084366966.1 | -
D-alanyl-D-alanine (DalaDala) transport via ABC system (periplasm) | ATP [cytosol] + H2O [cytosol] + D-Alanyl-D-alanine [periplasm] -> ADP [cytosol] + D-Alanyl-D-alanine [cytosol] + H+ [cytosol] + Phosphate [cytosol] | several | - | - | -
Allantoin transport in via proton symport (periplasm) | Allantoin [periplasm] + H+ [periplasm] <-> Allantoin [cytosol] + H+ [cytosol] | several | - | WP_068168324.1 | -
L-arabinose transport via proton symport (periplasm) | L-Arabinose [periplasm] + H+ [periplasm] <-> L-Arabinose [cytosol] + H+ [cytosol] | several | - | WP_068172910.1 | -
L-arginine transport via ABC system (periplasm) | ATP [cytosol] + H2O [cytosol] + L-Arginine [periplasm] -> ADP [cytosol] + L-Arginine [cytosol] + H+ [cytosol] + Phosphate [cytosol] | several | 3.6.3.21 | WP_068169392.1 and WP_068169397.1 | -
L-asparagine reversible transport via proton symport (periplasm) | L-Asparagine [periplasm] + H+ [periplasm] <-> L-Asparagine [cytosol] + H+ [cytosol] | several | - | WP_068168084.1 | -
Aspartate transport via proton symport (2 H) (periplasm) | L-Aspartate [periplasm] + 2 H+ [periplasm] -> L-Aspartate [cytosol] + 2 H+ [cytosol] | several | - | WP_084366966.1 | -
L-aspartate transport in via proton symport (periplasm) | L-Aspartate [periplasm] + H+ [periplasm] -> L-Aspartate [cytosol] + H+ [cytosol] | several | - | WP_084366966.1 | -
Butanesulfonate transport via ABC system (periplasm) | ATP [cytosol] + H2O [cytosol] + Butanesulfonate [periplasm] -> ADP [cytosol] + Butanesulfonate [cytosol] + H+ [cytosol] + Phosphate [cytosol] | several | - | - | -
Butyrate transport via proton symport, reversible (periplasm) | Butyrate (n-C4:0) [periplasm] + H+ [periplasm] <-> Butyrate (n-C4:0) [cytosol] + H+ [cytosol] | several | - | - | -
Benzoate transport in via proton symport (periplasm) | H+ [periplasm] + Benzoate [periplasm] -> H+ [cytosol] + Benzoate [cytosol] | several | - | WP_084366966.1 | -
Catechol transport via diffusion   periplasm | Catechol [periplasm] <-> Catechol [cytosol] | several | - | - | -
Chitobiose transport via PEP:Pyr PTS (periplasm) | Phosphoenolpyruvate [cytosol] + N,N'-diacetylchitobiose [periplasm] -> Diacetylchitobiose-6-phosphate [cytosol] + Pyruvate [cytosol] | several | - | WP_084366830.1 | -
CO2 transporter via diffusion (periplasm) | CO2 [periplasm] <-> CO2 [cytosol] | several | - | none (spontaneous) | -
D-alanine transport in via proton symport (periplasm) | D-Alanine [periplasm] + H+ [periplasm] -> D-Alanine [cytosol] + H+ [cytosol] | several | - | - | -
D-arabinose transport via proton symport (periplasm) | H+ [periplasm] + D Arabinose [periplasm] -> H+ [cytosol] + D Arabinose [cytosol] | several | - | WP_068172910.1 | -
Deoxy D ribose transport via proton symport periplasm | H+ [periplasm] + Deoxyribose [periplasm] <-> H+ [cytosol] + Deoxyribose [cytosol] | several | - | - | -
1-deoxy-d-xyluose transport | H+ [periplasm] + 1-deoxy-D-xylulose [periplasm] -> 1-deoxy-D-xylulose [cytosol] + H+ [cytosol] | several | - | - | -
Ethanesulfonate transport via ABC system (periplasm) | ATP [cytosol] + H2O [cytosol] + Ethanesulfonate [periplasm] -> ADP [cytosol] + Ethanesulfonate [cytosol] + H+ [cytosol] + Phosphate [cytosol] | several | - | - | -
Ethanol reversible transport via diffusion (periplasm) | Ethanol [periplasm] <-> Ethanol [cytosol] | several | - | none (spontaneous) | -
Iron (II) transport via ABC system (GTP) (periplasm) | GTP [cytosol] + H2O [cytosol] + Fe2+ [periplasm] -> Fe2+ [cytosol] + GDP [cytosol] + H+ [cytosol] + Phosphate [cytosol] | several | - | WP_068171744.1 | -
Iron (III) transport via ABC system (GTP) (periplasm) | GTP [cytosol] + H2O [cytosol] + Fe3+ [periplasm] -> Fe3+ [cytosol] + GDP [cytosol] + H+ [cytosol] + Phosphate [cytosol] | several | - | WP_068171744.1 | -
Enterochelin transport2 via ABC system periplasm | ATP [cytosol] + Enterochelin [cytosol] + H2O [cytosol] -> ADP [cytosol] + H+ [cytosol] + Phosphate [cytosol] + Enterochelin [periplasm] | several | - | WP_068167567.1 | -
Enterochelin transport (secretion) | Enterochelin [cytosol] + H+ [periplasm] -> H+ [cytosol] + Enterochelin [periplasm] | several | - | WP_068168809.1 or WP_084367127.1 | -
Formamide transport | Formamide [cytosol] <-> Formamide [periplasm] | several | - | - | -
L-fucose transport via proton symport (periplasm) | L-Fucose [periplasm] + H+ [periplasm] <-> L-Fucose [cytosol] + H+ [cytosol] | several | - | WP_084367303.1 | -
Fumarate transport via proton symport (2 H) (periplasm) | Fumarate [periplasm] + 2 H+ [periplasm] -> Fumarate [cytosol] + 2 H+ [cytosol] | several | - | WP_084366966.1 | -
Sn-glycerol-3-phosphocholine transport via ABC system (periplasm) | ATP [cytosol] + H2O [cytosol] + Sn-Glycero-3-phosphocholine [periplasm] -> ADP [cytosol] + Sn-Glycero-3-phosphocholine [cytosol] + H+ [cytosol] + Phosphate [cytosol] | several | - | - | -
D-galactose transport in via proton symport (periplasm) | D-Galactose [periplasm] + H+ [periplasm] -> D-Galactose [cytosol] + H+ [cytosol] | several | - | WP_068171061.1 | -
D-gluconate transport via proton symport, reversible (periplasm) | D-Gluconate [periplasm] + H+ [periplasm] <-> D-Gluconate [cytosol] + H+ [cytosol] | several | - | WP_068169457.1 | -
D-glucose transport in via proton symport (periplasm) | D-Glucose [periplasm] + H+ [periplasm] -> D-Glucose [cytosol] + H+ [cytosol] | several | - | WP_068171061.1 | -
L-glutamate transport via proton symport, reversible (periplasm) | L-Glutamate [periplasm] + H+ [periplasm] <-> L-Glutamate [cytosol] + H+ [cytosol] | several | - | WP_084366966.1 | -
4-aminobutyrate/glutamate antiport (periplasm) | 4-Aminobutanoate [cytosol] + L-Glutamate [periplasm] <-> L-Glutamate [cytosol] + 4-Aminobutanoate [periplasm] | several | - | - | -
4-aminobutyrate transport in via proton symport (periplasm) | 4-Aminobutanoate [periplasm] + H+ [periplasm] -> 4-Aminobutanoate [cytosol] + H+ [cytosol] | several | - | WP_084367015.1 | -
Glycerol-3-phosphate : phosphate antiporter (periplasm) | Phosphate [cytosol] + Glycerol 3-phosphate [periplasm] -> Glycerol 3-phosphate [cytosol] + Phosphate [periplasm] | several | - | - | -
H2O transport via diffusion (periplasm) | H2O [periplasm] <-> H2O [cytosol] | several | - | none (spontaneous) | -
Hydrogen transport diffusion (periplasm) | H2 [periplasm] <-> H2 [cytosol] | several | - | none (spontaneous) | -
Hexanoate transport via proton symport, reversible (periplasm) | H+ [periplasm] + Hexanoate (n-C6:0) [periplasm] <-> H+ [cytosol] + Hexanoate (n-C6:0) [cytosol] | several | - | - | -
L-histidine transport via ABC system (periplasm) | ATP [cytosol] + H2O [cytosol] + L-Histidine [periplasm] -> ADP [cytosol] + H+ [cytosol] + L-Histidine [cytosol] + Phosphate [cytosol] | several | 3.6.3.21 | WP_068169392.1 and WP_068169397.1 | -
L-histidine reversible transport via proton symport (periplasm) | H+ [periplasm] + L-Histidine [periplasm] <-> H+ [cytosol] + L-Histidine [cytosol] | several | - | WP_084367015.1 | -
ICITt kt | H+ [periplasm] + Isocitrate [periplasm] <-> H+ [cytosol] + Isocitrate [cytosol] | several | - | - | -
Isethionate transport via ABC system (periplasm) | ATP [cytosol] + H2O [cytosol] + Isethionic acid [periplasm] -> ADP [cytosol] + H+ [cytosol] + Isethionic acid [cytosol] + Phosphate [cytosol] | several | - | - | -
KDO(2)-lipid IV A transport via ABC system (periplasm) | ATP [cytosol] + H2O [cytosol] + KDO(2)-lipid IV(A) [cytosol] -> ADP [cytosol] + H+ [cytosol] + Phosphate [cytosol] + KDO(2)-lipid IV(A) [periplasm] | several | - | WP_068168703.1 | -
L-lysine transport via ABC system (periplasm) | ATP [cytosol] + H2O [cytosol] + L-Lysine [periplasm] -> ADP [cytosol] + H+ [cytosol] + L-Lysine [cytosol] + Phosphate [cytosol] | several | 3.6.3.21 | WP_068169392.1 and WP_068169397.1 | -
Malate transport via proton symport (2 H) (periplasm) | 2 H+ [periplasm] + L-Malate [periplasm] -> 2 H+ [cytosol] + L-Malate [cytosol] | several | - | WP_084366966.1 | -
Methanol reversible transport via diffusion (periplasm) | Methanol [periplasm] <-> Methanol [cytosol] | several | - | none (spontaneous) | -
Methanesulfonate transport via ABC system (periplasm) | ATP [cytosol] + H2O [cytosol] + Methanesulfonate [periplasm] -> ADP [cytosol] + H+ [cytosol] + Methanesulfonate [cytosol] + Phosphate [cytosol] | several | - | - | -
Oxaloacetate transport via proton symport 2 H  periplasm | 2 H+ [periplasm] + Oxaloacetate [periplasm] -> 2 H+ [cytosol] + Oxaloacetate [cytosol] | several | - | WP_068168007.1 | -
Oxalate:Formate antiporter (periplasm) | Formate [cytosol] + Oxalate [periplasm] <-> Oxalate [cytosol] + Formate [periplasm] | several | - | - | -
Phosphatidate transport via ABC system (n-C12:0, periplasm) | ATP [cytosol] + H2O [cytosol] + 1,2-didodecanoyl-sn-glycerol 3-phosphate [cytosol] -> ADP [cytosol] + H+ [cytosol] + Phosphate [cytosol] + 1,2-didodecanoyl-sn-glycerol 3-phosphate [periplasm] | several | - | WP_068168703.1 | -
Phosphatidate transport via ABC system (n-C14:0, periplasm) | ATP [cytosol] + H2O [cytosol] + 1,2-ditetradecanoyl-sn-glycerol 3-phosphate [cytosol] -> ADP [cytosol] + H+ [cytosol] + Phosphate [cytosol] + 1,2-ditetradecanoyl-sn-glycerol 3-phosphate [periplasm] | several | - | WP_068168703.1 | -
Phosphatidate transport via ABC system (n-C14:1, periplasm) | ATP [cytosol] + H2O [cytosol] + 1,2-ditetradec-7-enoyl-sn-glycerol 3-phosphate [cytosol] -> ADP [cytosol] + H+ [cytosol] + Phosphate [cytosol] + 1,2-ditetradec-7-enoyl-sn-glycerol 3-phosphate [periplasm] | several | - | WP_068168703.1 | -
Phosphatidate transport via ABC system (n-C16:0, periplasm) | ATP [cytosol] + H2O [cytosol] + 1,2-dihexadecanoyl-sn-glycerol 3-phosphate [cytosol] -> ADP [cytosol] + H+ [cytosol] + Phosphate [cytosol] + 1,2-dihexadecanoyl-sn-glycerol 3-phosphate [periplasm] | several | - | WP_068168703.1 | -
Phosphatidate transport via ABC system (n-C16:1, periplasm) | ATP [cytosol] + H2O [cytosol] + 1,2-dihexadec-9-enoyl-sn-glycerol 3-phosphate [cytosol] -> ADP [cytosol] + H+ [cytosol] + Phosphate [cytosol] + 1,2-dihexadec-9-enoyl-sn-glycerol 3-phosphate [periplasm] | several | - | WP_068168703.1 | -
Phosphatidate transport via ABC system (n-C18:0, periplasm) | ATP [cytosol] + H2O [cytosol] + 1,2-dioctadecanoyl-sn-glycerol 3-phosphate [cytosol] -> ADP [cytosol] + H+ [cytosol] + Phosphate [cytosol] + 1,2-dioctadecanoyl-sn-glycerol 3-phosphate [periplasm] | several | - | WP_068168703.1 | -
Phosphatidate transport via ABC system (n-C18:1, periplasm) | ATP [cytosol] + H2O [cytosol] + 1,2-dioctadec-11-enoyl-sn-glycerol 3-phosphate [cytosol] -> ADP [cytosol] + H+ [cytosol] + Phosphate [cytosol] + 1,2-dioctadec-11-enoyl-sn-glycerol 3-phosphate [periplasm] | several | - | WP_068168703.1 | -
Phenylacetic acid transport via sodium symport MSF | Sodium [periplasm] + Phenylacetic acid [periplasm] <-> Sodium [cytosol] + Phenylacetic acid [cytosol] | several | - | - | -
Phosphatidylethanolamine transport via ABC system (n-C12:0, periplasm) | ATP [cytosol] + H2O [cytosol] + Phosphatidylethanolamine (didodecanoyl, n-C12:0) [cytosol] -> ADP [cytosol] + H+ [cytosol] + Phosphate [cytosol] + Phosphatidylethanolamine (didodecanoyl, n-C12:0) [periplasm] | several | - | WP_068168703.1 or WP_068169350.1 | -
Phosphatidylethanolamine transport via ABC system (n-C14:0, periplasm) | ATP [cytosol] + H2O [cytosol] + Phosphatidylethanolamine (ditetradecanoyl, n-C14:0) [cytosol] -> ADP [cytosol] + H+ [cytosol] + Phosphate [cytosol] + Phosphatidylethanolamine (ditetradecanoyl, n-C14:0) [periplasm] | several | - | WP_068168703.1 | -
Phosphatidylethanolamine transport via ABC system (n-C16:0, periplasm) | ATP [cytosol] + H2O [cytosol] + Phosphatidylethanolamine (dihexadecanoyl, n-C16:0) [cytosol] -> ADP [cytosol] + H+ [cytosol] + Phosphate [cytosol] + Phosphatidylethanolamine (dihexadecanoyl, n-C16:0) [periplasm] | several | - | WP_068168703.1 or WP_068169350.1 | -
Phosphatidylethanolamine transport via ABC system (n-C18:0, periplasm) | ATP [cytosol] + H2O [cytosol] + Phosphatidylethanolamine (dioctadecanoyl, n-C18:0) [cytosol] -> ADP [cytosol] + H+ [cytosol] + Phosphate [cytosol] + Phosphatidylethanolamine (dioctadecanoyl, n-C18:0) [periplasm] | several | - | WP_068168703.1 or WP_068169350.1 | -
Phosphatidylethanolamine transport via ABC system (n-C18:1, periplasm) | ATP [cytosol] + H2O [cytosol] + Phosphatidylethanolamine (dioctadec-11-enoyl, n-C18:1) [cytosol] -> ADP [cytosol] + H+ [cytosol] + Phosphate [cytosol] + Phosphatidylethanolamine (dioctadec-11-enoyl, n-C18:1) [periplasm] | several | - | WP_068168703.1 or WP_068169350.1 | -
Phosphatidylglycerol transport via ABC system (n-C12:0, periplasm) | ATP [cytosol] + H2O [cytosol] + Phosphatidylglycerol (didodecanoyl, n-C12:0) [cytosol] -> ADP [cytosol] + H+ [cytosol] + Phosphate [cytosol] + Phosphatidylglycerol (didodecanoyl, n-C12:0) [periplasm] | several | - | WP_068168703.1 | -
Phosphatidylglycerol transport via ABC system (n-C14:0, periplasm) | ATP [cytosol] + H2O [cytosol] + Phosphatidylglycerol (ditetradecanoyl, n-C14:0) [cytosol] -> ADP [cytosol] + H+ [cytosol] + Phosphate [cytosol] + Phosphatidylglycerol (ditetradecanoyl, n-C14:0) [periplasm] | several | - | WP_068168703.1 | -
Phosphatidylglycerol transport via ABC system (n-C14:1, periplasm) | ATP [cytosol] + H2O [cytosol] + Phosphatidylglycerol (ditetradec-7-enoyl, n-C14:1) [cytosol] -> ADP [cytosol] + H+ [cytosol] + Phosphate [cytosol] + Phosphatidylglycerol (ditetradec-7-enoyl, n-C14:1) [periplasm] | several | - | WP_068168703.1 | -
Phosphatidylglycerol transport via ABC system (n-C16:0, periplasm) | ATP [cytosol] + H2O [cytosol] + Phosphatidylglycerol (dihexadecanoyl, n-C16:0) [cytosol] -> ADP [cytosol] + H+ [cytosol] + Phosphate [cytosol] + Phosphatidylglycerol (dihexadecanoyl, n-C16:0) [periplasm] | several | - | WP_068168703.1 | -
Phosphatidylglycerol transport via ABC system (n-C16:1, periplasm) | ATP [cytosol] + H2O [cytosol] + Phosphatidylglycerol (dihexadec-9-enoyl, n-C16:1) [cytosol] -> ADP [cytosol] + H+ [cytosol] + Phosphate [cytosol] + Phosphatidylglycerol (dihexadec-9-enoyl, n-C16:1) [periplasm] | several | - | WP_068168703.1 | -
Phosphatidylglycerol transport via ABC system (n-C18:0, periplasm) | ATP [cytosol] + H2O [cytosol] + Phosphatidylglycerol (dioctadecanoyl, n-C18:0) [cytosol] -> ADP [cytosol] + H+ [cytosol] + Phosphate [cytosol] + Phosphatidylglycerol (dioctadecanoyl, n-C18:0) [periplasm] | several | - | WP_068168703.1 | -
Phosphatidylglycerol transport via ABC system (n-C18:1, periplasm) | ATP [cytosol] + H2O [cytosol] + Phosphatidylglycerol (dioctadec-11-enoyl, n-C18:1) [cytosol] -> ADP [cytosol] + H+ [cytosol] + Phosphate [cytosol] + Phosphatidylglycerol (dioctadec-11-enoyl, n-C18:1) [periplasm] | several | - | WP_068168703.1 | -
Phosphatidylglycerophosphate transport via ABC system (n-C12:0, periplasm) | ATP [cytosol] + H2O [cytosol] + Phosphatidylglycerophosphate (didodecanoyl, n-C12:0) [cytosol] -> ADP [cytosol] + H+ [cytosol] + Phosphate [cytosol] + Phosphatidylglycerophosphate (didodecanoyl, n-C12:0) [periplasm] | several | - | WP_068168703.1 or WP_068169350.1 | -
Phosphatidylglycerophosphate transport via ABC system (n-C14:0, periplasm) | ATP [cytosol] + H2O [cytosol] + Phosphatidylglycerophosphate (ditetradecanoyl, n-C14:0) [cytosol] -> ADP [cytosol] + H+ [cytosol] + Phosphate [cytosol] + Phosphatidylglycerophosphate (ditetradecanoyl, n-C14:0) [periplasm] | several | - | WP_068168703.1 | -
Phosphatidylglycerophosphate transport via ABC system (n-C14:1, periplasm) | ATP [cytosol] + H2O [cytosol] + Phosphatidylglycerophosphate (ditetradec-7-enoyl, n-C14:1) [cytosol] -> ADP [cytosol] + H+ [cytosol] + Phosphate [cytosol] + Phosphatidylglycerophosphate (ditetradec-7-enoyl, n-C14:1) [periplasm] | several | - | WP_068168703.1 | -
Phosphatidylglycerophosphate transport via ABC system (n-C16:0, periplasm) | ATP [cytosol] + H2O [cytosol] + Phosphatidylglycerophosphate (dihexadecanoyl, n-C16:0) [cytosol] -> ADP [cytosol] + H+ [cytosol] + Phosphate [cytosol] + Phosphatidylglycerophosphate (dihexadecanoyl, n-C16:0) [periplasm] | several | - | WP_068168703.1 or WP_068169350.1 | -
Phosphatidylglycerophosphate transport via ABC system (n-C16:1, periplasm) | ATP [cytosol] + H2O [cytosol] + Phosphatidylglycerophosphate (dihexadec-9-enoyl, n-C16:1) [cytosol] -> ADP [cytosol] + H+ [cytosol] + Phosphate [cytosol] + Phosphatidylglycerophosphate (dihexadec-9-enoyl, n-C16:1) [periplasm] | several | - | WP_068168703.1 or WP_068169350.1 | -
Phosphatidylglycerophosphate transport via ABC system (n-C18:0, periplasm) | ATP [cytosol] + H2O [cytosol] + Phosphatidylglycerophosphate (dioctadecanoyl, n-C18:0) [cytosol] -> ADP [cytosol] + H+ [cytosol] + Phosphate [cytosol] + Phosphatidylglycerophosphate (dioctadecanoyl, n-C18:0) [periplasm] | several | - | WP_068168703.1 or WP_068169350.1 | -
Phosphatidylglycerophosphate transport via ABC system (n-C18:1, periplasm) | ATP [cytosol] + H2O [cytosol] + Phosphatidylglycerophosphate (dioctadec-11-enoyl, n-C18:1) [cytosol] -> ADP [cytosol] + H+ [cytosol] + Phosphate [cytosol] + Phosphatidylglycerophosphate (dioctadec-11-enoyl, n-C18:1) [periplasm] | several | - | WP_068168703.1 or WP_068169350.1 | -
L-phenylalanine reversible transport via proton symport (periplasm) | H+ [periplasm] + L-Phenylalanine [periplasm] <-> H+ [cytosol] + L-Phenylalanine [cytosol] | several | - | WP_068173404.1 or WP_084367015.1 | -
Pantothenate sodium symporter (periplasm) | Sodium [periplasm] + (R)-Pantothenate [periplasm] -> Sodium [cytosol] + (R)-Pantothenate [cytosol] | several | - | - | -
H+/Propionate symporter (periplasm) | H+ [periplasm] + Propionate (n-C3:0) [periplasm] -> H+ [cytosol] + Propionate (n-C3:0) [cytosol] | several | - | - | -
Putrescine transport via ABC system (periplasm) | ATP [cytosol] + H2O [cytosol] + Putrescine [periplasm] -> ADP [cytosol] + H+ [cytosol] + Phosphate [cytosol] + Putrescine [cytosol] | several | 3.6.3.31 | WP_068168393.1 | -
D-ribose transport via ABC system (periplasm) | ATP [cytosol] + H2O [cytosol] + D-Ribose [periplasm] -> ADP [cytosol] + H+ [cytosol] + Phosphate [cytosol] + D-Ribose [cytosol] | several | 3.6.3.17 | WP_068173326.1 | -
Salmochelin S4 transport via ABC system periplasm | ATP [cytosol] + H2O [cytosol] + Salmochelin-S4 [cytosol] -> ADP [cytosol] + H+ [cytosol] + Phosphate [cytosol] + Salmochelin-S4 [periplasm] | several | - | WP_068167567.1 | -
L-serine reversible transport via proton symport (periplasm) | H+ [periplasm] + L-Serine [periplasm] <-> H+ [cytosol] + L-Serine [cytosol] | several | - | WP_068170038.1 | -
Shikimate transport in via proton symport (periplasm) | H+ [periplasm] + Shikimate [periplasm] -> H+ [cytosol] + Shikimate [cytosol] | several | - | WP_084366849.1 | -
Succinate transport via proton symport (2 H) (periplasm) | 2 H+ [periplasm] + Succinate [periplasm] -> 2 H+ [cytosol] + Succinate [cytosol] | several | - | WP_084366966.1 | -
Sulfoacetate transport via ABC system (periplasm) | ATP [cytosol] + H2O [cytosol] + Sulfoacetate [periplasm] -> ADP [cytosol] + H+ [cytosol] + Phosphate [cytosol] + Sulfoacetate [cytosol] | several | - | - | -
Taurine transport via ABC system (periplasm) | ATP [cytosol] + H2O [cytosol] + Taurine [periplasm] -> ADP [cytosol] + H+ [cytosol] + Phosphate [cytosol] + Taurine [cytosol] | several | 3.6.3.36 | - | -
L-tyrosine reversible transport via proton symport (periplasm) | H+ [periplasm] + L-Tyrosine [periplasm] <-> H+ [cytosol] + L-Tyrosine [cytosol] | several | - | WP_068173404.1 or WP_084367015.1 | -
L-cysteine export via ABC system (cytoplasm to periplasm) | ATP [cytosol] + L-Cysteine [cytosol] + H2O [cytosol] -> ADP [cytosol] + H+ [cytosol] + Phosphate [cytosol] + L-Cysteine [periplasm] | several | 3.6.3.21 | WP_068172642.1 and WP_068172645.1 | -
L-cysteine uptake via ABC system (periplasm) | ATP [cytosol] + H2O [cytosol] + L-Cysteine [periplasm] -> ADP [cytosol] + L-Cysteine [cytosol] + H+ [cytosol] + Phosphate [cytosol] | several | 3.6.3.21 | - | -
L-cysteine export via facilitated transport | L-Cysteine [cytosol] -> L-Cysteine [periplasm] | several | - | WP_068171206.1 | -
Glutathione export via ABC system (cytoplasm to periplasm) | ATP [cytosol] + Reduced glutathione [cytosol] + H2O [cytosol] -> ADP [cytosol] + H+ [cytosol] + Phosphate [cytosol] + Reduced glutathione [periplasm] | several | - | WP_068173396.1 or (WP_068172642.1 and WP_068172645.1) | -
Reduced glutathione via ABC system (periplasm) | ATP [cytosol] + H2O [cytosol] + Reduced glutathione [periplasm] -> ADP [cytosol] + Reduced glutathione [cytosol] + H+ [cytosol] + Phosphate [cytosol] | several | - | WP_068173245.1 and WP_068173250.1 and WP_068173252.1 and WP_084367007.1 | -
Indole transport via proton symport, irreversible (periplasm) | H+ [cytosol] + Indole [cytosol] -> H+ [periplasm] + Indole [periplasm] | several | - | WP_084366782.1 or (WP_068167603.1 and WP_084366782.1) or (WP_068167603.1 and WP_068171364.1 and WP_084366782.1) | -
Indole transport via proton symport, reversible (periplasm) | H+ [periplasm] + Indole [periplasm] <-> H+ [cytosol] + Indole [cytosol] | several | - | - | -
L-threonine efflux transport via proton antiport (periplasm) | L-Threonine [cytosol] + H+ [periplasm] -> H+ [cytosol] + L-Threonine [periplasm] | several | - | WP_068168007.1 | -
L-threonine reversible transport via proton symport (periplasm) | H+ [periplasm] + L-Threonine [periplasm] <-> H+ [cytosol] + L-Threonine [cytosol] | several | - | - | -

Subsystem: Transport, Inner Membrane